Organism: Faecalibaculum rodentium ALO17, genome GCF_001564455.1 (Erysipelotrichia); 13 of 46 orthologous groups of one pathway present.

- Cas3, CRISPR-Cas type I system-associated endonuclease/helicase Cas3 (COG1203): aalo17_RS10620 (WP_082743384.1, 920 aa)
- Csm5, CRISPR-Cas system type III CSM-effector complex subunit Csm5, RAMP superfamily Cas7 group (COG1332): aalo17_RS00670 (WP_067554213.1, 385 aa)
- Csm3, CRISPR-Cas system type III CSM-effector complex subunit Csm3, RAMP superfamily Cas7 group (COG1337): aalo17_RS00680 (WP_067554218.1, 210 aa)
- Cas2, CRISPR/Cas system-associated endoribonuclease Cas2 (COG1343): aalo17_RS00650 (WP_067554201.1, 86 aa)
- Cas10, CRISPR/Cas system-associated protein Cas10, large subunit of type III CRISPR-Cas systems, contains HD superfamily nuclease domain (COG1353): aalo17_RS00690 (WP_067554224.1, 779 aa)
- Csm2, CRISPR-Cas system type III CSM-effector complex small subunit Csm2 (COG1421): aalo17_RS00685 (WP_067554221.1, 168 aa)
- Cas1, CRISPR-Cas system-associated integrase Cas1 (COG1518): aalo17_RS00655 (WP_067554204.1, 329 aa), aalo17_RS10590 (WP_067559281.1, 322 aa)
- Csm4, CRISPR-Cas system type III CSM-effector complex subunit Csm4, RAMP superfamily Cas5 group (COG1567): aalo17_RS00675 (WP_067554215.1, 320 aa)
- Cas6, CRISPR/Cas system endoribonuclease Cas6, RAMP superfamily (COG1583): aalo17_RS00660 (WP_158507653.1, 238 aa)
- Cas5, CRISPR/Cas system-associated protein Cas5, RAMP superfamily (COG1688): aalo17_RS10600 (WP_067559286.1, 236 aa)
- Cas6e, CRISPR-Cas system endoribonuclease Cas6e, RAMP superfamily (COG5934): aalo17_RS10605 (WP_067559289.1, 357 aa)
- Cas8e, CRISPR-Cas system type I-E effector complex large subunit Cas8e (COG5942): aalo17_RS10615 (WP_067559295.1, 549 aa)
- Cse2gr11, CRISPR-Cas system type I-E effector complex small subunit Cse2 (COG5949): aalo17_RS10610 (WP_067559292.1, 200 aa)
Not found in this genome: Cmr4 (COG1336), Cmr1 (COG1367), Cas4 (COG1468), Csx1 (COG1517), Cmr6 (COG1604), Cmr3 (COG1769), Cas7 (COG1857), Cas3 (COG2254), Cmr5 (COG3337), Csa3 (COG3415), Cas9 (COG3513), Cas7 (COG3649), Csm6 (COG4006), Cas4 (COG4343), Cas6a (COG5551), Cas10d (COG5930), Cas12a (COG5931), Cas3f (COG5932), Cas5f (COG5933), Cas6f (COG5935), Cas7f (COG5936), Cas8a4 (COG5937), Cas8b1 (COG5938), Cas8b2 (COG5939), Cas8b3 (COG5940), Cas8c (COG5941), Cas8f (COG5943), Cas8g1 (COG5944), Csb1gr7 (COG5945), Csb5gr5 (COG5946), Csc1gr5 (COG5947), Csc2gr7 (COG5948), Csx10gr5 (COG5950)

Pathway or system: CRISPR-Cas system.
